(S)-allantoin degradation in Actinomadura decatromicini

Class: Nitrogen metabolism. Proteins placed by automatic annotation (unreviewed entries).

Sub-pathway: (S)-ureidoglycolate from allantoate (aminidohydrolase route)
Step 1 of 1: allantoicase (EC 3.5.3.4). Genes: alc (FXF68_14005, A0A5D3FL93)
  allantoate + H2O = (S)-ureidoglycolate + urea [RHEA:11016]
